ABC transporters - Dinoponera quadriceps
KEGG pathway dqu02010
Organism: Dinoponera quadriceps (Eukaryotes > Animals > Insects > Hymenoptera)
Projected from a reference pathway through KEGG orthologs, so not all of it need apply to this organism.
Class: Environmental Information Processing > Membrane transport

The ATP-binding cassette (ABC) transporters form one of the largest known protein families, and are widespread in bacteria, archaea, and eukaryotes. They couple ATP hydrolysis to active transport of a wide variety of substrates such as ions, sugars, lipids, sterols, peptides, proteins, and drugs. The structure of a prokaryotic ABC transporter usually consists of three components; typically two integral membrane proteins each having six transmembrane segments, two peripheral proteins that bind and hydrolyze ATP, and a periplasmic (or lipoprotein) substrate-binding protein. Many of the genes for the three components form operons as in fact observed in many bacterial and archaeal genomes. On the other hand, in a typical eukaryotic ABC transporter, the membrane spanning protein and the ATP-binding protein are fused, forming a multi-domain protein with the membrane-spanning domain (MSD) and the nucleotide-binding domain (NBD).

Genes:
- 106750425: ATP-binding cassette sub-family A member 2-like [K05643]
- 106750153: ATP-binding cassette sub-family A member 1-like [K05643]
- ldd (106744575): uncharacterized protein LOC106744575 isoform X1 [K05647]
- 106752240: ATP-binding cassette sub-family A member 5-like [K05648]
- 106743562: ATP-binding cassette sub-family B member 8, mitochondrial [K05655]
- 106747727: ATP-binding cassette sub-family B member 10, mitochondrial [K05657]
- Mdr49 (106744576): multidrug resistance protein homolog 49 isoform X1 [K05658; EC 7.6.2.2]
- Hmt-1 (106743286): ATP-binding cassette sub-family B member 6, mitochondrial [K05661]
- ABCB7 (106740715): ATP-binding cassette sub-family B member 7, mitochondrial [K05662]
- MRP (106750551): multidrug resistance-associated protein 1 isoform X1 [K05665; EC 7.6.2.3]
- 106751895: probable multidrug resistance-associated protein lethal(2)03659 isoform X1 [K05673]
- 106740851: probable multidrug resistance-associated protein lethal(2)03659 isoform X1 [K05673]
- 106740853: multidrug resistance-associated protein 4-like [K05673]
- 106740854: multidrug resistance-associated protein 4-like [K05673]
- 106740843: multidrug resistance-associated protein 4-like [K05673]
- 106740858: multidrug resistance-associated protein 4-like [K05673]
- 106743193: multidrug resistance-associated protein 4-like isoform X1 [K05673]
- 106747530: multidrug resistance-associated protein 5-like isoform X1 [K05668]
- 106746334: multidrug resistance-associated protein 7 isoform X1 [K05674]
- Sur (106752099): ATP-binding cassette sub-family C member Sur [K05033]
- ABCD (106740654): ATP-binding cassette sub-family D member 1 [K05676; EC 7.6.2.4]
- Pmp70 (106744475): ATP-binding cassette sub-family D member 3 [K05677; EC 7.6.2.4]
- Atet (106741136): ATP-binding cassette sub-family G member 4 [K05679]
- 106750751: ATP-binding cassette sub-family G member 4-like [K05679]
- 106750781: ATP-binding cassette sub-family G member 1 [K05679]
- 106744512: ATP-binding cassette sub-family G member 1-like [K05679]
- 106743154: ATP-binding cassette sub-family G member 1 isoform X1 [K05679]
- 106750790: ATP-binding cassette sub-family G member 1-like isoform X1 [K05680]
- 106750788: ATP-binding cassette sub-family G member 4 [K05680]
- E23 (106746214): ABC transporter G family member 9 [K05681]
- 106747986: ATP-binding cassette sub-family G member 5 [K05683]
- 106747985: ATP-binding cassette sub-family G member 8 isoform X1 [K05684]
